alpha-Linolenic acid metabolism - Corynebacterium liangguodongii
KEGG pathway clia00592
Organism: Corynebacterium liangguodongii (Prokaryotes > Bacteria > Actinomycetota > Corynebacterium)
Projected from a reference pathway through KEGG orthologs, so not all of it need apply to this organism.
Class: Metabolism > Lipid metabolism

[Reactions]
OPC8-CoA => trans-2-Enoyl-OPC8-CoA. OPC8-CoA + FAD <=> trans-2-Enoyl-OPC8-CoA + FADH2 (R07888, EC 1.3.3.6). Catalysed by acyl-CoA oxidase: C3E79_07765.
OPC6-CoA => trans-2-Enoyl-OPC6-CoA. OPC6-CoA + FAD <=> trans-2-Enoyl-OPC6-CoA + FADH2 (R07892, EC 1.3.3.6). Catalysed by acyl-CoA oxidase: C3E79_07765.
OPC4-CoA => trans-2-Enoyl-OPC4-CoA. OPC4-CoA + FAD <=> trans-2-Enoyl-OPC4-CoA + FADH2 (R07896, EC 1.3.3.6). Catalysed by acyl-CoA oxidase: C3E79_07765.
